# Monobactam biosynthesis - Methanosarcina hadiensis
KEGG pathway mhab00261
Organism: Methanosarcina hadiensis (Prokaryotes > Archaea > Methanobacteriota > Methanosarcina)
Genes are placed on KEGG's reference pathway by orthology. The organism may not use every step.
Only part of this genome's gene assignments is listed here.
Class: Metabolism > Biosynthesis of other secondary metabolites

Monobactams are beta-lactam antibiotics containing a monocyclic beta-lactam nucleus, which is structurally different from penicillin and cephalosporin core structures with another fused ring. This diagram shows biosynthesis of nocardicin A, a naturally occurring monobactam, via the pentapeptide formed by condensation of L-4-hydroxyphenylglycine (L-pHPG), L-arginine and L-serine. Other naturally occurring monobactams are also shown but the biosynthetic pathway is not yet fully characterized. Sulfazecin and other 3-aminomonobactamic acid derivatives are derived from serine or threonine, and tabtoxinine-beta-lactam is a phytotoxin. Aztreonam, a synthetic monobactam originally isolated as SQ 26,180 from Chromobacterium violaceum, is the first clinically used monobactam.

Reactions:
  L-Aspartate => 4-Phospho-L-aspartate. ATP + L-Aspartate <=> ADP + 4-Phospho-L-aspartate (R00480, EC 2.7.2.4). Catalysed by aspartate kinase: RSJ42_16540.
  Pyruvate + L-Aspartate 4-semialdehyde => (2S,4S)-4-Hydroxy-2,3,4,5-tetrahydrodipicolinate. L-Aspartate 4-semialdehyde + Pyruvate <=> (2S,4S)-4-Hydroxy-2,3,4,5-tetrahydrodipicolinate + H2O (R10147, EC 4.3.3.7). Catalysed by 4-hydroxy-tetrahydrodipicolinate synthase: dapA (RSJ42_15375).
  (2S,4S)-4-Hydroxy-2,3,4,5-tetrahydrodipicolinate => 2,3,4,5-Tetrahydrodipicolinate. 2,3,4,5-Tetrahydrodipicolinate + NAD+ + H2O <=> (2S,4S)-4-Hydroxy-2,3,4,5-tetrahydrodipicolinate + NADH + H+ (R04198, EC 1.17.1.8). Catalysed by 4-hydroxy-tetrahydrodipicolinate reductase: dapB (RSJ42_15380).
  (2S,4S)-4-Hydroxy-2,3,4,5-tetrahydrodipicolinate => 2,3,4,5-Tetrahydrodipicolinate. 2,3,4,5-Tetrahydrodipicolinate + NADP+ + H2O <=> (2S,4S)-4-Hydroxy-2,3,4,5-tetrahydrodipicolinate + NADPH + H+ (R04199, EC 1.17.1.8). Catalysed by 4-hydroxy-tetrahydrodipicolinate reductase: dapB.

Other genes on the map:
  asd (RSJ42_17605): aspartate-semialdehyde dehydrogenase [K00133; EC 1.2.1.11]
